EMBL GEMs Methylacidiphilum kamchatkense Kam1: Lysine metabolism
Organism: Methylacidiphilum kamchatkense Kam1
6 reactions and 2 genes.
The model file names no subsystems; reactions are grouped by the subsystem or pathway that their identifiers have in BiGG, VMH, KEGG or MetaCyc, so a group may be only a fragment of its pathway.

reaction | equation | compartment | EC | gene rule | PMID
LYSMO: Lysine oxygenase | L-Lysine + O2 => CO2 + H+ + H2O + 5-Aminopentanamide | cytosol | 1.13.12.2 | - | -
APENTAMAH | H2O + 5-Aminopentanamide => 5-Aminopentanoate + Ammonia | cytosol | 3.5.1.30 | - | -
APTNAT: 5-aminopentanoate:2-oxoglutarate aminotransferase | 2-Oxoglutarate + 5-Aminopentanoate <=> L-Glutamate + 5-Oxopentanoate | cytosol | 2.6.1.48 | - | -
OXPTNDH: Glutarate-semialdehyde:NAD+ oxidoreductase | H2O + NAD+ + 5-Oxopentanoate => 2 H+ + NADH + Glutarate | cytosol | 1.2.1.20 | WP_052250434.1 | -
GLCOAS: Glutaryl-CoA synthetase | ATP + CoA + Glutarate => ADP + Phosphate + Glutaryl-CoA | cytosol | 6.2.1.6 | WP_039721638.1 | -
GLUTCOADHc: Glutaryl-CoA dehydrogenase (citosol) | FAD + H+ + Glutaryl-CoA => Crotonoyl-CoA + CO2 + FADH2 | cytosol | 1.3.99.7 | - | -

Genes: WP_039721638.1, WP_052250434.1